Tetrahydrofolate interconversion in Hymenobacter glacialis

Class: One-carbon metabolism. Proteins placed by automatic annotation (unreviewed entries).

Member: glycine hydroxymethyltransferase (EC 2.1.2.1). Genes: glyA (BEN48_09740, A0A1G1TBV1)
  (6R)-5,10-methylene-5,6,7,8-tetrahydrofolate + glycine + H2O = (6S)-5,6,7,8-tetrahydrofolate + L-serine [RHEA:15481]
Member: methylenetetrahydrofolate reductase (NADH) (EC 1.5.1.54); methylenetetrahydrofolate reductase [NAD(P)H] (EC 1.5.1.20). Genes: BEN48_14405 (A0A1G1T3I2)
  (6S)-5-methyl-5,6,7,8-tetrahydrofolate + NAD(+) = (6R)-5,10-methylene-5,6,7,8-tetrahydrofolate + NADH + H(+) [RHEA:19821]
Member: methylenetetrahydrofolate dehydrogenase (NADP(+)) (EC 1.5.1.5); methenyltetrahydrofolate cyclohydrolase (EC 3.5.4.9). Genes: folD (BEN48_00580, A0A1G1T7N6)
  (6R)-5,10-methylene-5,6,7,8-tetrahydrofolate + NADP(+) = (6R)-5,10-methenyltetrahydrofolate + NADPH [RHEA:22812]
  (6R)-5,10-methenyltetrahydrofolate + H2O = (6R)-10-formyltetrahydrofolate + H(+) [RHEA:23700]
